Riboflavin metabolism - Utexia brackfieldae
KEGG pathway ubr00740
Organism: Utexia brackfieldae (Prokaryotes > Bacteria > other Gammaproteobacteria > Utexia)
Genes are placed on KEGG's reference pathway by orthology. The organism may not use every step.
Only part of this genome's gene assignments is listed here.
Class: Metabolism > Metabolism of cofactors and vitamins

[Riboflavin biosynthesis, plants and bacteria, GTP => riboflavin/FMN/FAD (module M00125, complete in this genome)]
Step 1: GTP => 2,5-Diamino-6-(5-phospho-D-ribosylamino)pyrimidin-4(3H)-one. GTP + 4 H2O <=> Formate + 2,5-Diamino-6-(5-phospho-D-ribosylamino)pyrimidin-4(3H)-one + 2 Orthophosphate (R00425, EC 3.5.4.25). Catalysed by GTP cyclohydrolase II: ribA (RHO15_08125).
Step 2: 2,5-Diamino-6-(5-phospho-D-ribosylamino)pyrimidin-4(3H)-one => 5-Amino-6-(5'-phosphoribosylamino)uracil. 2,5-Diamino-6-(5-phospho-D-ribosylamino)pyrimidin-4(3H)-one + H2O <=> 5-Amino-6-(5'-phosphoribosylamino)uracil + Ammonia (R03459, EC 3.5.4.26). Catalysed by diaminohydroxyphosphoribosylaminopyrimidine deaminase / 5-amino-6-(5-phosphoribosylamino)uracil reductase: ribD (RHO15_03010).
Step 3: 5-Amino-6-(5'-phosphoribosylamino)uracil => 5-Amino-6-(5'-phospho-D-ribitylamino)uracil. 5-Amino-6-(5'-phospho-D-ribitylamino)uracil + NADP+ <=> 5-Amino-6-(5'-phosphoribosylamino)uracil + NADPH + H+ (R03458, EC 1.1.1.193). Catalysed by diaminohydroxyphosphoribosylaminopyrimidine deaminase / 5-amino-6-(5-phosphoribosylamino)uracil reductase: ribD.
Step 4: 5-Amino-6-(5'-phospho-D-ribitylamino)uracil => 5-Amino-6-(1-D-ribitylamino)uracil. 5-Amino-6-(5'-phospho-D-ribitylamino)uracil + H2O <=> 5-Amino-6-(1-D-ribitylamino)uracil + Orthophosphate (R07280, EC 3.1.3.104). Catalysed by FMN hydrolase / 5-amino-6-(5-phospho-D-ribitylamino)uracil phosphatase: yigB (RHO15_06290).
Step 5: New starting compound: D-Ribulose 5-phosphate => L-3,4-Dihydroxybutan-2-one 4-phosphate. D-Ribulose 5-phosphate <=> L-3,4-Dihydroxybutan-2-one 4-phosphate + Formate (R07281, EC 4.1.99.12). Catalysed by 3,4-dihydroxy 2-butanone 4-phosphate synthase: ribB (RHO15_06120).
Step 6: 5-Amino-6-(1-D-ribitylamino)uracil + L-3,4-Dihydroxybutan-2-one 4-phosphate => 6,7-Dimethyl-8-(D-ribityl)lumazine. 5-Amino-6-(1-D-ribitylamino)uracil + L-3,4-Dihydroxybutan-2-one 4-phosphate <=> 6,7-Dimethyl-8-(D-ribityl)lumazine + 2 H2O + Orthophosphate (R04457, EC 2.5.1.78). Catalysed by 6,7-dimethyl-8-ribityllumazine synthase: ribE (RHO15_03015).
Step 7: 6,7-Dimethyl-8-(D-ribityl)lumazine => Riboflavin. Reaction R00066.
Step 8: Riboflavin => FMN. Reaction R00549.
Step 9: FMN => FAD. Reaction R00161.

[Further reactions]
- FMN => Riboflavin. FMN + H2O <=> Riboflavin + Orthophosphate (R00548, EC 3.1.3.102). Catalysed by FMN hydrolase / 5-amino-6-(5-phospho-D-ribitylamino)uracil phosphatase: yigB.
- Dimethylallyl diphosphate => Dimethylallyl phosphate. Dimethylallyl diphosphate + H2O <=> Dimethylallyl phosphate + Orthophosphate (R12896, EC 3.6.1.-). Catalysed by ADP-ribose diphosphatase: nudF (RHO15_09130).

[Modules complete in this genome]
- Riboflavin biosynthesis, plants and bacteria, GTP => riboflavin/FMN/FAD (M00125)
